# Protein homeostasis > protein quality control > Hsp90 chaperone system > Hsp90-co-chaperone (SGT1)

Organism: Miscanthus sinensis
Source: MapMan bin assignment (PLAZA 5.0)

Genes assigned to this bin (4):
Misin05G083200, Misin05G204900, Misin06G084200, Misin06G194100

Identifier: 19.1.6.3
Parent bin: Protein homeostasis > protein quality control > Hsp90 chaperone system
